Proline degradation in Methanococcus maripaludis S2

Genome GCF_000011585.1 (Euryarchaeota); 1 of 2 orthologous groups present.

- AdhE, Succinate-semialdehyde dehydrogenase (COG1012; EC 1.2.1.16): MMP_RS07645 (WP_011171431.1, 465 aa)
  (1) succinate semialdehyde + NADP(+) + H2O = succinate + NADPH + 2 H(+). (2) succinate semialdehyde + NAD(+) + H2O = succinate + NADH + 2 H(+)
Not found in this genome: PutA (COG0506)
